Pathway: Phenylalanine metabolism - Shewanella frigidimarina
KEGG pathway sfr00360
Organism: Shewanella frigidimarina (Prokaryotes > Bacteria > other Gammaproteobacteria > Shewanella)
The steps and any description are KEGG's general ones. This genome's genes are matched to them by orthology.
Class: Metabolism > Amino acid metabolism

Reactions:
  Phenylpyruvate <=> L-Phenylalanine. L-Phenylalanine + 2-Oxoglutarate <=> Phenylpyruvate + L-Glutamate (R00694, EC 2.6.1.1, 2.6.1.57, 2.6.1.9). Catalysed by aspartate aminotransferase: Sfri_2126; histidinol-phosphate aminotransferase: Sfri_1718; aromatic-amino-acid transaminase: Sfri_2024.
  Phenylpyruvate => 2-Hydroxyphenylacetate. Phenylpyruvate + Oxygen <=> 2-Hydroxyphenylacetate + CO2 (R01372, EC 1.13.11.27). Catalysed by 4-hydroxyphenylpyruvate dioxygenase: Sfri_2327.
  2-Phenylacetamide => Phenylacetic acid. 2-Phenylacetamide + H2O <=> Phenylacetic acid + Ammonia (R02540, EC 3.5.1.4). Catalysed by amidase: Sfri_1616.
  L-Phenylalanine => 2-Phenylacetamide. L-Phenylalanine + Oxygen <=> 2-Phenylacetamide + CO2 (R00698, EC 1.11.1.21). Catalysed by catalase-peroxidase: Sfri_1917, Sfri_3122.
  L-Phenylalanine => L-Tyrosine. Tetrahydrobiopterin + L-Phenylalanine + Oxygen <=> Dihydrobiopterin + L-Tyrosine + H2O (R01795, EC 1.14.16.1). Catalysed by phenylalanine-4-hydroxylase: Sfri_1328.

Compounds on the reference map, across all species:
Pyruvate; Acetyl-CoA; Succinate; L-Phenylalanine; L-Tyrosine; Acetaldehyde; Succinyl-CoA; Fumarate; Phenylpyruvate; trans-Cinnamate; Benzoyl-CoA; Phenylacetyl-CoA; 2-Hydroxy-2,4-pentadienoate; Phenylacetaldehyde; 4-Hydroxyphenylacetate; 3-(2-Hydroxyphenyl)propanoate; trans-2-Hydroxycinnamate; alpha-Oxo-benzeneacetic acid; 3-Oxoadipyl-CoA; D-Phenylalanine; 2-Phenylacetamide; 2-Hydroxy-3-phenylpropenoate; N-Acetyl-L-phenylalanine; 4-Hydroxy-2-oxopentanoate; 3-(2,3-Dihydroxyphenyl)propanoate; Phenylacetylglutamine; 2-Hydroxy-6-oxonona-2,4-diene-1,9-dioate; Phenethylamine; 3-Hydroxyphenylacetate; Phenylacetylglycine; Phenyllactate; Phenylpropanoate; 2-Hydroxyphenylacetate; Phenylethyl alcohol; 2,6-Dihydroxyphenylacetate; Phenylacetic acid; 3-(3-Hydroxyphenyl)propanoic acid; cis-3-(Carboxy-ethyl)-3,5-cyclo-hexadiene-1,2-diol; trans-3-Hydroxycinnamate; cis-3-(3-Carboxyethenyl)-3,5-cyclohexadiene-1,2-diol; trans-2,3-Dihydroxycinnamate; 2-Hydroxy-6-ketononatrienedioate; 5-Carboxy-2-pentenoyl-CoA; (3S)-3-Hydroxyadipyl-CoA; Phenylglyoxylyl-CoA; 3-Oxo-5,6-dehydrosuberyl-CoA; 3-Oxo-5,6-dehydrosuberyl-CoA semialdehyde; 2-Oxepin-2(3H)-ylideneacetyl-CoA; 2-(1,2-Epoxy-1,2-dihydrophenyl)acetyl-CoA; Polyporic acid

Related pathways:
  Glycolysis / Gluconeogenesis; Citrate cycle (TCA cycle); Tyrosine metabolism; Benzoate degradation; Phenylalanine, tyrosine and tryptophan biosynthesis; Styrene degradation
